CTP biosynthesis via salvage pathway in Jatropha curcas

Class: Pyrimidine metabolism. Proteins placed by automatic annotation (unreviewed entries).

Sub-pathway: CTP from cytidine
Step 1 of 3: uridine/cytidine kinase (EC 2.7.1.48). Genes: JCGZ_13173 (A0A067KC73), JCGZ_10232 (A0A067LDB7)
  uridine + ATP = UMP + ADP + H(+) [RHEA:16825]
  cytidine + ATP = CMP + ADP + H(+) [RHEA:24674]
Step 1 of 3: uridine/cytidine kinase (EC 2.7.1.48). Genes: JCGZ_10137 (A0A067LD43)
  cytidine + ATP = CMP + ADP + H(+) [RHEA:24674]
  uridine + ATP = UMP + ADP + H(+) [RHEA:16825]
